Redox homeostasis > enzymatic reactive oxygen scavenging > superoxide dismutase activities
Petunia axillaris, MapMan bin assignment (PLAZA 5.0)

Identifier: 10.2.1
Parent bin: Redox homeostasis > enzymatic reactive oxygen scavenging
Child terms with annotated genes: Redox homeostasis > enzymatic reactive oxygen scavenging > superoxide dismutase activities > iron superoxide dismutase (FSD) (4); Redox homeostasis > enzymatic reactive oxygen scavenging > superoxide dismutase activities > manganese superoxide dismutase (MSD) (2); Redox homeostasis > enzymatic reactive oxygen scavenging > superoxide dismutase activities > copper/zinc superoxide dismutase (CSD) (4); Redox homeostasis > enzymatic reactive oxygen scavenging > superoxide dismutase activities > copper chaperone (CCS) (1)

Redox homeostasis > enzymatic reactive oxygen scavenging > superoxide dismutase activities > iron superoxide dismutase (FSD) (4):
Peaxi162Scf01227g00032 Peaxi162Scf00073g01924 Peaxi162Scf00304g00917 Peaxi162Scf00304g00829

Redox homeostasis > enzymatic reactive oxygen scavenging > superoxide dismutase activities > manganese superoxide dismutase (MSD) (2):
Peaxi162Scf00167g01325, Peaxi162Scf00739g00213

Redox homeostasis > enzymatic reactive oxygen scavenging > superoxide dismutase activities > copper/zinc superoxide dismutase (CSD) (4):
Peaxi162Scf01067g00114 Peaxi162Scf00463g00133 Peaxi162Scf00983g00213 Peaxi162Scf00071g00745

Redox homeostasis > enzymatic reactive oxygen scavenging > superoxide dismutase activities > copper chaperone (CCS) (1):
Peaxi162Scf00620g00241
